A KEGG organism pathway
Organism: Raphidiopsis curvata (Prokaryotes > Bacteria > Cyanobacteriota > Raphidiopsis)
Genes are placed on KEGG's reference pathway by orthology. The organism may not use every step.

## Reactions
Indole-3-acetaldehyde => Indole-3-acetate. Indole-3-acetaldehyde + NAD+ + H2O <=> Indole-3-acetate + NADH + H+ (R02678, EC 1.2.1.3). Catalysed by aldehyde dehydrogenase (NAD+): NIES932_20350.
(Indol-3-yl)acetamide => Indole-3-acetate. (Indol-3-yl)acetamide + H2O <=> Indole-3-acetate + Ammonia (R03096, EC 3.5.1.4). Catalysed by amidase: NIES932_27080.
3-Indoleacetonitrile => (Indol-3-yl)acetamide. (Indol-3-yl)acetamide <=> 3-Indoleacetonitrile + H2O (R04020, EC 4.2.1.84). Catalysed by nitrile hydratase subunit alpha: nthA (NIES932_12160); nitrile hydratase subunit beta: nthB (NIES932_12170).
2-Oxoadipate => Glutaryl-CoA. 2-Oxoadipate + CoA + NAD+ <=> Glutaryl-CoA + CO2 + NADH + H+ (R01933, EC 1.2.1.-). Catalysed by dihydrolipoyl dehydrogenase: NIES932_09000.
5-Hydroxyindoleacetaldehyde => 5-Hydroxyindoleacetate. 5-Hydroxyindoleacetaldehyde + NAD+ + H2O <=> 5-Hydroxyindoleacetate + H+ + NADH (R04903, EC 1.2.1.3). Catalysed by aldehyde dehydrogenase (NAD+): NIES932_20350.

Name of this pathway: Tryptophan metabolism - Raphidiopsis curvata
KEGG pathway rcs00380
Class: Metabolism > Amino acid metabolism
